Regulon: Carubv10026634m.g targets
Species: Capsella rubella
Database: PlantRegMap
Method: promoter scan with the factor's binding motif, no further support

Genes with the motif in their promoter (232):
Carubv10000147m.g Carubv10000149m.g Carubv10000654m.g Carubv10000712m.g Carubv10000874m.g Carubv10001007m.g Carubv10001009m.g Carubv10001039m.g Carubv10001107m.g Carubv10001324m.g Carubv10001349m.g Carubv10001595m.g Carubv10001807m.g Carubv10001859m.g Carubv10001979m.g Carubv10002070m.g Carubv10002089m.g Carubv10002253m.g Carubv10002308m.g Carubv10002369m.g Carubv10002400m.g Carubv10002430m.g Carubv10002668m.g Carubv10002901m.g Carubv10002909m.g
Carubv10002936m.g Carubv10002955m.g Carubv10003426m.g Carubv10003482m.g Carubv10003491m.g Carubv10003538m.g Carubv10003550m.g Carubv10003595m.g Carubv10004046m.g Carubv10004167m.g Carubv10004209m.g Carubv10004271m.g Carubv10004360m.g Carubv10004421m.g Carubv10004814m.g Carubv10004853m.g Carubv10004977m.g Carubv10005043m.g Carubv10005072m.g Carubv10005276m.g Carubv10005365m.g Carubv10005383m.g Carubv10005631m.g Carubv10006104m.g Carubv10006245m.g
Carubv10006269m.g Carubv10006293m.g Carubv10006296m.g Carubv10006625m.g Carubv10006653m.g Carubv10006970m.g Carubv10007024m.g Carubv10007107m.g Carubv10007375m.g Carubv10007466m.g Carubv10007682m.g Carubv10007874m.g Carubv10008019m.g Carubv10008046m.g Carubv10008314m.g Carubv10008387m.g Carubv10008393m.g Carubv10008508m.g Carubv10008780m.g Carubv10008909m.g Carubv10009007m.g Carubv10009094m.g Carubv10009313m.g Carubv10009539m.g Carubv10009557m.g
Carubv10009589m.g Carubv10009648m.g Carubv10009741m.g Carubv10009754m.g Carubv10009755m.g Carubv10010109m.g Carubv10010264m.g Carubv10010301m.g Carubv10010443m.g Carubv10010529m.g Carubv10010549m.g Carubv10010835m.g Carubv10010982m.g Carubv10011109m.g Carubv10011182m.g Carubv10011196m.g Carubv10011237m.g Carubv10011253m.g Carubv10011480m.g Carubv10011517m.g Carubv10011561m.g Carubv10011747m.g Carubv10011922m.g Carubv10012505m.g Carubv10012540m.g
Carubv10012772m.g Carubv10012784m.g Carubv10012916m.g Carubv10012922m.g Carubv10013140m.g Carubv10013212m.g Carubv10013261m.g Carubv10013836m.g Carubv10013996m.g Carubv10014215m.g Carubv10014234m.g Carubv10014469m.g Carubv10014684m.g Carubv10014862m.g Carubv10014902m.g Carubv10015020m.g Carubv10015081m.g Carubv10015371m.g Carubv10015467m.g Carubv10015625m.g Carubv10015766m.g Carubv10016081m.g Carubv10016381m.g Carubv10016415m.g Carubv10016586m.g
Carubv10016601m.g Carubv10016680m.g Carubv10016702m.g Carubv10017085m.g Carubv10017187m.g Carubv10017379m.g Carubv10017390m.g Carubv10017442m.g Carubv10017506m.g Carubv10017530m.g Carubv10017631m.g Carubv10018092m.g Carubv10018156m.g Carubv10018217m.g Carubv10018218m.g Carubv10018388m.g Carubv10018408m.g Carubv10018604m.g Carubv10018788m.g Carubv10018791m.g Carubv10018869m.g Carubv10018881m.g Carubv10018884m.g Carubv10019001m.g Carubv10019015m.g
Carubv10019042m.g Carubv10019070m.g Carubv10019227m.g Carubv10019231m.g Carubv10019295m.g Carubv10019364m.g Carubv10019377m.g Carubv10019434m.g Carubv10019698m.g Carubv10019759m.g Carubv10019804m.g Carubv10019901m.g Carubv10020095m.g Carubv10020207m.g Carubv10020252m.g Carubv10020298m.g Carubv10020345m.g Carubv10020615m.g Carubv10020686m.g Carubv10020700m.g Carubv10020744m.g Carubv10020883m.g Carubv10020914m.g Carubv10020949m.g Carubv10020955m.g
Carubv10021225m.g Carubv10021314m.g Carubv10021396m.g Carubv10021644m.g Carubv10021702m.g Carubv10021733m.g Carubv10021749m.g Carubv10021782m.g Carubv10022016m.g Carubv10022049m.g Carubv10022291m.g Carubv10022302m.g Carubv10022380m.g Carubv10022440m.g Carubv10022469m.g Carubv10022602m.g Carubv10022881m.g Carubv10022981m.g Carubv10023234m.g Carubv10023452m.g Carubv10023507m.g Carubv10023613m.g Carubv10023834m.g Carubv10023863m.g Carubv10024005m.g
Carubv10024024m.g Carubv10024216m.g Carubv10024340m.g Carubv10024367m.g Carubv10024554m.g Carubv10024752m.g Carubv10024999m.g Carubv10025097m.g Carubv10025158m.g Carubv10025268m.g Carubv10025269m.g Carubv10025617m.g Carubv10025637m.g Carubv10025842m.g Carubv10026074m.g Carubv10026533m.g Carubv10026621m.g Carubv10026642m.g Carubv10026712m.g Carubv10026728m.g Carubv10026729m.g Carubv10026740m.g Carubv10027137m.g Carubv10027510m.g Carubv10027647m.g
Carubv10027759m.g Carubv10027912m.g Carubv10028097m.g Carubv10028130m.g Carubv10028206m.g Carubv10028562m.g Carubv10028574m.g
